Organism: Oropetium thomaeum
Source: MapMan bin assignment (PLAZA 5.0)

Subunit alpha (1):
Ot_Chr2_gn32055

Subunit beta (2):
Ot_Chr3_g07126 Ot_Chr3_g12426

MapMan bin: Protein modification > lipidation > Cys-linked prenylation > type-I protein prenyltransferase heterodimer
Identifier: 18.3.2.1
Parent bin: Protein modification > lipidation > Cys-linked prenylation
Child terms with annotated genes: Protein modification > lipidation > Cys-linked prenylation > type-I protein prenyltransferase heterodimer > subunit alpha (1); Protein modification > lipidation > Cys-linked prenylation > type-I protein prenyltransferase heterodimer > subunit beta (2)
